A KEGG organism pathway
Organism: Ideonella dechloratans (Prokaryotes > Bacteria > Betaproteobacteria > Ideonella)
Derived from the reference map by orthology, which does not show that the pathway is active here.

Interactions and regulation (reference wiring, genes placed by orthology)
  Key: -> activation, -| inhibition, => induced expression, =| repressed expression, --- binding, -+- dissociation, ..> indirect effect, -/- lost interaction, ... state change.
  LRM40_03200 [iscS] group (LRM40_03200 [iscS], LRM40_03315 [iscS], LRM40_10360 [iscS], LRM40_14810 [iscS]) -> LRM40_04240 [TST]/LRM40_06715 [TST]
  LRM40_03200 [iscS] group -> LRM40_07680 [tusA]
  moaD --- moeB
  moaD -> LRM40_09915 [MOCS2B]
  LRM40_03200 [iscS] group -> moeB

Genes
  LRM40_03200: IscS subfamily cysteine desulfurase [K04487; EC 2.8.1.7]
  LRM40_03315: cysteine desulfurase [K04487; EC 2.8.1.7]
  LRM40_10360: IscS subfamily cysteine desulfurase [K04487; EC 2.8.1.7]
  LRM40_14810: aminotransferase class V-fold PLP-dependent enzyme [K04487; EC 2.8.1.7]
  LRM40_04240: sulfurtransferase [K01011; EC 2.8.1.1, 2.8.1.2]
  LRM40_06715: sulfurtransferase [K01011; EC 2.8.1.1, 2.8.1.2]
  LRM40_07680: sulfurtransferase TusA family protein [K04085; EC 2.8.1.-]
  mnmA (LRM40_17640): tRNA 2-thiouridine(34) synthase MnmA [K00566; EC 2.8.1.13]
  LRM40_09915: molybdenum cofactor biosynthesis protein MoaE [K03635; EC 2.8.1.12]
  moaA (LRM40_09970): GTP 3',8-cyclase MoaA [K03639; EC 4.1.99.22]
  moaD (LRM40_09920): molybdopterin converting factor subunit 1 [K03636]
  moeB (LRM40_12785): molybdopterin-synthase adenylyltransferase MoeB [K21029; EC 2.7.7.80]
  moaC (LRM40_16910): cyclic pyranopterin monophosphate synthase MoaC [K03637; EC 4.6.1.17]
  mog (LRM40_11565): molybdopterin adenylyltransferase [K03831; EC 2.7.7.75]
  thiS (LRM40_01615): sulfur carrier protein ThiS [K03154]

The pathway described above: Sulfur relay system - Ideonella dechloratans
KEGG pathway idc04122
Class: Genetic Information Processing > Folding, sorting and degradation
